Pathway: beta-Alanine metabolism - Carettochelys insculpta (pitted-shelled turtle)
KEGG pathway ciz00410
Organism: Carettochelys insculpta (pitted-shelled turtle) (Eukaryotes > Animals > Reptiles > Testudines)
Derived from the reference map by orthology, which does not show that the pathway is active here.
Only part of this genome's gene assignments is listed here.
Class: Metabolism > Metabolism of other amino acids

[Pyrimidine degradation, uracil => beta-alanine, thymine => 3-aminoisobutanoate (module M00046, complete in this genome)]
1) Uracil <=> 5,6-Dihydrouracil. 5,6-Dihydrouracil + NADP+ <=> Uracil + NADPH + H+ (R00978, EC 1.3.1.2). Catalysed by dihydropyrimidine dehydrogenase (NADP+): DPYD (142017773).
2) 5,6-Dihydrouracil <=> 3-Ureidopropionate. 5,6-Dihydrouracil + H2O <=> 3-Ureidopropionate (R02269, EC 3.5.2.2). Catalysed by dihydropyrimidinase: DPYS (142008471).
3) 3-Ureidopropionate <=> beta-Alanine. 3-Ureidopropionate + H2O <=> beta-Alanine + CO2 + Ammonia (R00905, EC 3.5.1.6). Catalysed by beta-ureidopropionase: UPB1 (142022562).
4) New starting compound: Thymine => (R)-5,6-Dihydrothymine. (R)-5,6-Dihydrothymine + NADP+ <=> Thymine + NADPH + H+ (R01415, EC 1.3.1.2). Catalysed by dihydropyrimidine dehydrogenase (NADP+): DPYD.
5) (R)-5,6-Dihydrothymine => (R)-3-Ureidoisobutyrate. (R)-5,6-Dihydrothymine + H2O <=> (R)-3-Ureidoisobutyrate (R03055, EC 3.5.2.2). Catalysed by dihydropyrimidinase: DPYS.
6) (R)-3-Ureidoisobutyrate => (R)-3-Amino-2-methylpropanoate. (R)-3-Ureidoisobutyrate + H2O <=> (R)-3-Amino-2-methylpropanoate + CO2 + Ammonia (R04666, EC 3.5.1.6). Catalysed by beta-ureidopropionase: UPB1.

[Malonate semialdehyde pathway, propanoyl-CoA => acetyl-CoA (module M00013, partly present)]
1) Propanoyl-CoA <=> Propenoyl-CoA. Electron-transferring flavoprotein + Propanoyl-CoA <=> Reduced electron-transferring flavoprotein + Propenoyl-CoA (R04432, EC 1.3.8.1). Catalysed by butyryl-CoA dehydrogenase: ACADS (142022666). Alternatively: Propanoyl-CoA + Oxygen <=> Propenoyl-CoA + Hydrogen peroxide (R12356, EC 1.3.3.6). Catalysed by acyl-CoA oxidase: ACOX3 (142012374), ACOX1 (142023684).
2) Propenoyl-CoA <=> 3-Hydroxypropionyl-CoA. 3-Hydroxypropionyl-CoA <=> Propenoyl-CoA + H2O (R03045, EC 4.2.1.17). Catalysed by enoyl-CoA hydratase: ECHS1 (142015672); enoyl-CoA hydratase / 3-hydroxyacyl-CoA dehydrogenase / 3,2-trans-enoyl-CoA isomerase: EHHADH (142018492); enoyl-CoA hydratase / long-chain 3-hydroxyacyl-CoA dehydrogenase: HADHA (142011663).
3) 3-Hydroxypropionyl-CoA <=> 3-Hydroxypropanoate. 3-Hydroxypropanoate + CoA <=> 3-Hydroxypropionyl-CoA + H2O (R03158, EC 3.1.2.4). Catalysed by 3-hydroxyisobutyryl-CoA hydrolase: HIBCH (142017235).
4) 3-Hydroxypropanoate <=> 3-Oxopropanoate. Reaction R01608.
5) 3-Oxopropanoate => Acetyl-CoA. 3-Oxopropanoate + CoA + NAD+ <=> Acetyl-CoA + CO2 + NADH + H+ (R00705, EC 1.2.1.18, 1.2.1.27). Catalysed by malonate-semialdehyde dehydrogenase (acetylating) / methylmalonate-semialdehyde dehydrogenase: ALDH6A1 (142014354). Alternatively: 3-Oxopropanoate + CoA + NADP+ <=> Acetyl-CoA + CO2 + NADPH + H+ (R00706, EC 1.2.1.18). Catalysed by malonate-semialdehyde dehydrogenase (acetylating) / methylmalonate-semialdehyde dehydrogenase: ALDH6A1.

[Further reactions]
* beta-Alanine <=> 3-Oxopropanoate. beta-Alanine + 2-Oxoglutarate <=> 3-Oxopropanoate + L-Glutamate (R00908, EC 2.6.1.19). Catalysed by 4-aminobutyrate aminotransferase / (S)-3-amino-2-methylpropionate transaminase: ABAT (142021479).
* beta-Alanine <=> beta-Alanyl-L-lysine. ATP + L-Lysine + beta-Alanine <=> ADP + Orthophosphate + beta-Alanyl-L-lysine (R00910, EC 6.3.2.11). Catalysed by carnosine synthase: CARNS1 (142014856).
* beta-Alanine => beta-Alanyl-L-arginine. ATP + L-Arginine + beta-Alanine <=> ADP + Orthophosphate + beta-Alanyl-L-arginine (R00912, EC 6.3.2.11). Catalysed by carnosine synthase: CARNS1.
* beta-Alanine => Carnosine. ATP + L-Histidine + beta-Alanine <=> ADP + Orthophosphate + Carnosine (R01164, EC 6.3.2.11). Catalysed by carnosine synthase: CARNS1.
* Carnosine => beta-Alanine + L-Histidine. Carnosine + H2O <=> beta-Alanine + L-Histidine (R01166, EC 3.4.13.18, 3.4.13.20). Catalysed by beta-Ala-His dipeptidase: CNDP1 (142008629); cytosolic nonspecific dipeptidase: CNDP2 (142008628).
* beta-Alanine => beta-Alanyl-N(pi)-methyl-L-histidine. ATP + N(pi)-Methyl-L-histidine + beta-Alanine <=> ADP + Orthophosphate + beta-Alanyl-N(pi)-methyl-L-histidine (R03286, EC 6.3.2.11). Catalysed by carnosine synthase: CARNS1.
* beta-Alanyl-N(pi)-methyl-L-histidine => beta-Alanine. beta-Alanyl-N(pi)-methyl-L-histidine + H2O <=> beta-Alanine + N(pi)-Methyl-L-histidine (R03288, EC 3.4.13.20). Catalysed by beta-Ala-His dipeptidase: CNDP1.
* L-Aspartate => beta-Alanine. L-Aspartate <=> beta-Alanine + CO2 (R00489, EC 4.1.1.11, 4.1.1.15). Catalysed by glutamate decarboxylase: 142008287, GAD2 (142008325), GAD1 (142017183); sulfinoalanine decarboxylase / aspartate 1-decarboxylase: CSAD (142002969), GADL1 (142008813).
* Malonyl-CoA => Acetyl-CoA. Malonyl-CoA <=> Acetyl-CoA + CO2 (R00233, EC 4.1.1.9). Catalysed by malonyl-CoA decarboxylase: MLYCD (142020739).
* Spermine => Spermidine + 3-Aminopropanal. Spermine + Oxygen + H2O <=> Spermidine + 3-Aminopropanal + Hydrogen peroxide (R09076, EC 1.5.3.16). Catalysed by spermine oxidase: SMOX (142012322).
* 3-Aminopropanal => beta-Alanine. 3-Aminopropanal + NAD+ + H2O <=> beta-Alanine + NADH + H+ (R00904, EC 1.2.1.3, 1.2.1.5). Catalysed by aldehyde dehydrogenase (NAD+): ALDH2 (142022438), 142023023, ALDH16A1 (142025310); aldehyde dehydrogenase (NAD(P)+): 142014061, 142014893; aldehyde dehydrogenase family 9 member A1: ALDH9A1 (142017851); aldehyde dehydrogenase family 7 member A1: ALDH7A1 (142013527).
* 4-Aminobutyraldehyde => 4-Aminobutanoate. 4-Aminobutyraldehyde + NAD+ + H2O <=> 4-Aminobutanoate + NADH + H+ (R02549, EC 1.2.1.3). Catalysed by aldehyde dehydrogenase (NAD+): ALDH2, 142023023, ALDH16A1; aldehyde dehydrogenase family 9 member A1: ALDH9A1; aldehyde dehydrogenase family 7 member A1: ALDH7A1.
* 1,3-Diaminopropane => 3-Aminopropanal. 1,3-Diaminopropane + Oxygen + H2O <=> 3-Aminopropanal + Ammonia + Hydrogen peroxide (R03139, EC 1.4.3.21). Catalysed by primary-amine oxidase: 142002810, 142002813.

[Modules complete in this genome]
* Pyrimidine degradation, uracil => beta-alanine, thymine => 3-aminoisobutanoate (M00046)
